LPS core biosynthesis in Formosa agariphila KMM 3901

Class: Bacterial outer membrane biogenesis. Proteins placed by automatic annotation (unreviewed entries).

Member: lipid IVA 3-deoxy-D-manno-octulosonic acid transferase (EC 2.4.99.12). Genes: BN863_2890 (T2KHU7)
  lipid IVA (E. coli) + CMP-3-deoxy-beta-D-manno-octulosonate = alpha-Kdo-(2->6)-lipid IVA (E. coli) + CMP + H(+) [RHEA:28066]
